A KEGG organism pathway
Organism: Paucibacter sediminis (Prokaryotes > Bacteria > Betaproteobacteria > Roseateles)
Projected from a reference pathway through KEGG orthologs, so not all of it need apply to this organism.
Only part of this genome's gene assignments is listed here.

## Reaction sequence 1 (genes listed for only part of it)
Step 1: L-Aspartate => Iminoaspartate. L-Aspartate + Oxygen <=> Iminoaspartate + Hydrogen peroxide (R00481, EC 1.4.3.16). Catalysed by L-aspartate oxidase: nadB (PFX98_16105).
Step 2: Iminoaspartate => Quinolinate. Quinolinate + 2 H2O + Orthophosphate <=> Iminoaspartate + Glycerone phosphate (R04292, EC 2.5.1.72). Catalysed by quinolinate synthase: nadA (PFX98_16120).
Step 3: Quinolinate => Nicotinate D-ribonucleotide. Nicotinate D-ribonucleotide + Diphosphate + CO2 <=> Quinolinate + 5-Phospho-alpha-D-ribose 1-diphosphate (R03348, EC 2.4.2.19). Catalysed by nicotinate-nucleotide pyrophosphorylase (carboxylating): nadC (PFX98_08045).
Step 4: Nicotinate D-ribonucleotide <=> Deamino-NAD+. ATP + Nicotinate D-ribonucleotide <=> Diphosphate + Deamino-NAD+ (R03005, EC 2.7.7.18). Catalysed by nicotinate-nucleotide adenylyltransferase: nadD (PFX98_15785).
Step 5: Deamino-NAD+ => NAD+. Reaction R00189 or R00257.

## Further reactions
- Nicotinate D-ribonucleotide <=> Nicotinate. Nicotinate D-ribonucleotide + Diphosphate + ADP + Orthophosphate <=> Nicotinate + 5-Phospho-alpha-D-ribose 1-diphosphate + ATP + H2O + H+ (R01724, EC 6.3.4.21). Catalysed by nicotinate phosphoribosyltransferase: pncB (PFX98_24525).
- Nicotinate D-ribonucleotide => Nicotinate D-ribonucleoside. Nicotinate D-ribonucleotide + H2O <=> Nicotinate D-ribonucleoside + Orthophosphate (R03346, EC 3.1.3.5). Catalysed by 5'-nucleotidase: PFX98_12645; 5'/3'-nucleotidase: surE (PFX98_21550).
- Deamino-NAD+ => Nicotinate D-ribonucleotide. Deamino-NAD+ + H2O <=> AMP + Nicotinate D-ribonucleotide (R03004, EC 3.6.1.22). Catalysed by NAD+ diphosphatase: nudC (PFX98_01705).
- NAD+ => Nicotinamide D-ribonucleotide. NAD+ + H2O <=> AMP + Nicotinamide D-ribonucleotide (R00103, EC 3.6.1.22). Catalysed by NAD+ diphosphatase: nudC.
- Nicotinamide D-ribonucleotide <=> NAD+. ATP + Nicotinamide D-ribonucleotide <=> Diphosphate + NAD+ (R00137, EC 2.7.7.18). Catalysed by nicotinate-nucleotide adenylyltransferase: nadD.
- NAD+ <=> NADP+. NADPH + NAD+ + H+ <=> NADP+ + NADH + H+ (R13176, EC 7.1.1.1). Catalysed by proton-translocating NAD(P)+ transhydrogenase subunit beta: PFX98_05530.
- Nicotinamide D-ribonucleotide => Nicotinamide-beta-riboside. Nicotinamide D-ribonucleotide + H2O <=> Nicotinamide-beta-riboside + Orthophosphate (R02323, EC 3.1.3.5). Catalysed by 5'-nucleotidase: PFX98_12645; 5'/3'-nucleotidase: surE.

The pathway described above: Nicotinate and nicotinamide metabolism - Paucibacter sediminis
KEGG pathway pais00760
Class: Metabolism > Metabolism of cofactors and vitamins
